Organism: Brevibacillus borstelensis AK1. Proteins placed by automatic annotation (unreviewed entries).

Sub-pathway: (R)-pantoate from 3-methyl-2-oxobutanoate
Step 1 of 2: 3-methyl-2-oxobutanoate hydroxymethyltransferase (EC 2.1.2.11). Genes: panB (I532_06075, M8DJF2)
  (6R)-5,10-methylene-5,6,7,8-tetrahydrofolate + 3-methyl-2-oxobutanoate + H2O = 2-dehydropantoate + (6S)-5,6,7,8-tetrahydrofolate [RHEA:11824]
Step 2 of 2: 2-dehydropantoate 2-reductase (EC 1.1.1.169). Genes: I532_02870 (M8DM17), I532_21820 (M8E511)
  (R)-pantoate + NADP(+) = 2-dehydropantoate + NADPH + H(+) [RHEA:16233]

Sub-pathway: beta-alanine from L-aspartate
Step 1 of 1: aspartate 1-decarboxylase (EC 4.1.1.11). Genes: panD (I532_20131, M8E666), panD (I532_06065, M8EDK2)
  L-aspartate + H(+) = beta-alanine + CO2 [RHEA:19497]

Sub-pathway: (R)-pantothenate from (R)-pantoate and beta-alanine
Step 1 of 1: pantoate--beta-alanine ligase (AMP-forming) (EC 6.3.2.1). Genes: panC (I532_06070, M8E2P5)
  (R)-pantoate + beta-alanine + ATP = (R)-pantothenate + AMP + diphosphate + H(+) [RHEA:10912]

Pathway: (R)-pantothenate biosynthesis (cofactor biosynthesis) in Brevibacillus borstelensis AK1.
